# Pavir.4KG050200 targets (part 13 of 15)

Organism: Panicum virgatum
Source: PlantRegMap

Genes with the motif in their promoter, continued:
Pavir.9KG330200, Pavir.9KG333000, Pavir.9KG333700, Pavir.9KG333800, Pavir.9KG334100, Pavir.9KG334200, Pavir.9KG335100, Pavir.9KG335200, Pavir.9KG335600, Pavir.9KG336300, Pavir.9KG336600, Pavir.9KG337000, Pavir.9KG337100, Pavir.9KG337300, Pavir.9KG338800, Pavir.9KG340000, Pavir.9KG341000, Pavir.9KG341200, Pavir.9KG341300, Pavir.9KG341400, Pavir.9KG341500, Pavir.9KG341700, Pavir.9KG341900, Pavir.9KG342200, Pavir.9KG342700,
Pavir.9KG343000, Pavir.9KG343200, Pavir.9KG344000, Pavir.9KG344900, Pavir.9KG345000, Pavir.9KG345500, Pavir.9KG345900, Pavir.9KG346000, Pavir.9KG347900, Pavir.9KG348000, Pavir.9KG348200, Pavir.9KG348800, Pavir.9KG348900, Pavir.9KG349100, Pavir.9KG349600, Pavir.9KG349700, Pavir.9KG350000, Pavir.9KG350700, Pavir.9KG350900, Pavir.9KG351600, Pavir.9KG352500, Pavir.9KG352700, Pavir.9KG352900, Pavir.9KG353100, Pavir.9KG353300,
Pavir.9KG353400, Pavir.9KG353500, Pavir.9KG353600, Pavir.9KG353700, Pavir.9KG353900, Pavir.9KG354500, Pavir.9KG355500, Pavir.9KG356000, Pavir.9KG356100, Pavir.9KG356300, Pavir.9KG356700, Pavir.9KG358900, Pavir.9KG359100, Pavir.9KG359200, Pavir.9KG359300, Pavir.9KG359500, Pavir.9KG359600, Pavir.9KG360000, Pavir.9KG360400, Pavir.9KG361200, Pavir.9KG361300, Pavir.9KG362100, Pavir.9KG362300, Pavir.9KG362400, Pavir.9KG362500,
Pavir.9KG363200, Pavir.9KG363500, Pavir.9KG364500, Pavir.9KG365000, Pavir.9KG365900, Pavir.9KG366100, Pavir.9KG367100, Pavir.9KG367300, Pavir.9KG367500, Pavir.9KG367600, Pavir.9KG367700, Pavir.9KG369500, Pavir.9KG369600, Pavir.9KG369700, Pavir.9KG369800, Pavir.9KG369900, Pavir.9KG370200, Pavir.9KG370300, Pavir.9KG372000, Pavir.9KG372400, Pavir.9KG372900, Pavir.9KG373000, Pavir.9KG373500, Pavir.9KG373700, Pavir.9KG374300,
Pavir.9KG374700, Pavir.9KG375000, Pavir.9KG375200, Pavir.9KG375400, Pavir.9KG375700, Pavir.9KG375900, Pavir.9KG376500, Pavir.9KG376900, Pavir.9KG377100, Pavir.9KG377400, Pavir.9KG378300, Pavir.9KG378600, Pavir.9KG379700, Pavir.9KG380900, Pavir.9KG381400, Pavir.9KG382300, Pavir.9KG382400, Pavir.9KG383000, Pavir.9KG383200, Pavir.9KG383400, Pavir.9KG383500, Pavir.9KG384300, Pavir.9KG384400, Pavir.9KG384800, Pavir.9KG384900,
Pavir.9KG385000, Pavir.9KG385200, Pavir.9KG385400, Pavir.9KG385500, Pavir.9KG385900, Pavir.9KG386000, Pavir.9KG386300, Pavir.9KG386500, Pavir.9KG387100, Pavir.9KG387800, Pavir.9KG387900, Pavir.9KG388000, Pavir.9KG388800, Pavir.9KG390000, Pavir.9KG390200, Pavir.9KG390800, Pavir.9KG391000, Pavir.9KG391700, Pavir.9KG391900, Pavir.9KG392000, Pavir.9KG392200, Pavir.9KG392400, Pavir.9KG392500, Pavir.9KG392600, Pavir.9KG392900,
Pavir.9KG393000, Pavir.9KG393200, Pavir.9KG393300, Pavir.9KG393400, Pavir.9KG393500, Pavir.9KG394500, Pavir.9KG394700, Pavir.9KG396000, Pavir.9KG396600, Pavir.9KG396800, Pavir.9KG397400, Pavir.9KG397500, Pavir.9KG397700, Pavir.9KG397800, Pavir.9KG397900, Pavir.9KG398200, Pavir.9KG399400, Pavir.9KG399700, Pavir.9KG400000, Pavir.9KG400900, Pavir.9KG401200, Pavir.9KG401400, Pavir.9KG402000, Pavir.9KG402300, Pavir.9KG402400,
Pavir.9KG402600, Pavir.9KG402800, Pavir.9KG403100, Pavir.9KG403900, Pavir.9KG404600, Pavir.9KG405500, Pavir.9KG405800, Pavir.9KG405900, Pavir.9KG406000, Pavir.9KG406100, Pavir.9KG406300, Pavir.9KG406400, Pavir.9KG406500, Pavir.9KG406600, Pavir.9KG406800, Pavir.9KG406900, Pavir.9KG407000, Pavir.9KG407600, Pavir.9KG408100, Pavir.9KG408500, Pavir.9KG408600, Pavir.9KG408800, Pavir.9KG410100, Pavir.9KG410200, Pavir.9KG410500,
Pavir.9KG410600, Pavir.9KG411300, Pavir.9KG411500, Pavir.9KG411600, Pavir.9KG411800, Pavir.9KG411900, Pavir.9KG412200, Pavir.9KG412300, Pavir.9KG413100, Pavir.9KG414100, Pavir.9KG414300, Pavir.9KG414500, Pavir.9KG414900, Pavir.9KG415400, Pavir.9KG415500, Pavir.9KG415800, Pavir.9KG415900, Pavir.9KG416300, Pavir.9KG416700, Pavir.9KG416900, Pavir.9KG418000, Pavir.9KG418600, Pavir.9KG418900, Pavir.9KG419300, Pavir.9KG419400,
Pavir.9KG419900, Pavir.9KG420100, Pavir.9KG421000, Pavir.9KG421400, Pavir.9KG421800, Pavir.9KG422200, Pavir.9KG422300, Pavir.9KG422500, Pavir.9KG424100, Pavir.9KG424400, Pavir.9KG425300, Pavir.9KG425700, Pavir.9KG426200, Pavir.9KG426900, Pavir.9KG427000, Pavir.9KG427200, Pavir.9KG427300, Pavir.9KG427400, Pavir.9KG428000, Pavir.9KG428500, Pavir.9KG428800, Pavir.9KG429000, Pavir.9KG429200, Pavir.9KG429900, Pavir.9KG430300,
Pavir.9KG430500, Pavir.9KG430600, Pavir.9KG430900, Pavir.9KG431300, Pavir.9KG431900, Pavir.9KG432000, Pavir.9KG432300, Pavir.9KG432400, Pavir.9KG433700, Pavir.9KG434600, Pavir.9KG434700, Pavir.9KG435100, Pavir.9KG435200, Pavir.9KG435500, Pavir.9KG435600, Pavir.9KG436000, Pavir.9KG436600, Pavir.9KG436800, Pavir.9KG437000, Pavir.9KG437500, Pavir.9KG437600, Pavir.9KG437700, Pavir.9KG437800, Pavir.9KG438300, Pavir.9KG438800,
Pavir.9KG438900, Pavir.9KG439300, Pavir.9KG439500, Pavir.9KG439600, Pavir.9KG439900, Pavir.9KG440100, Pavir.9KG440200, Pavir.9KG440400, Pavir.9KG440500, Pavir.9KG440800, Pavir.9KG441500, Pavir.9KG442100, Pavir.9KG442400, Pavir.9KG442500, Pavir.9KG443400, Pavir.9KG443700, Pavir.9KG444400, Pavir.9KG444500, Pavir.9KG445100, Pavir.9KG445200, Pavir.9KG445400, Pavir.9KG445500, Pavir.9KG445800, Pavir.9KG446300, Pavir.9KG446400,
Pavir.9KG446900, Pavir.9KG447000, Pavir.9KG447400, Pavir.9KG447900, Pavir.9KG448000, Pavir.9KG448100, Pavir.9KG448600, Pavir.9KG448700, Pavir.9KG449200, Pavir.9KG449700, Pavir.9KG449800, Pavir.9KG450000, Pavir.9KG450500, Pavir.9KG451000, Pavir.9KG452000, Pavir.9KG452300, Pavir.9KG452900, Pavir.9KG453400, Pavir.9KG454200, Pavir.9KG454400, Pavir.9KG455000, Pavir.9KG455100, Pavir.9KG455200, Pavir.9KG455300, Pavir.9KG455500,
Pavir.9KG455700, Pavir.9KG456000, Pavir.9KG456100, Pavir.9KG456200, Pavir.9KG456400, Pavir.9KG456500, Pavir.9KG456600, Pavir.9KG456800, Pavir.9KG456900, Pavir.9KG457400, Pavir.9KG457800, Pavir.9KG457900, Pavir.9KG458400, Pavir.9KG458500, Pavir.9KG458700, Pavir.9KG459400, Pavir.9KG461900, Pavir.9KG462400, Pavir.9KG462700, Pavir.9KG462800, Pavir.9KG463000, Pavir.9KG463100, Pavir.9KG465200, Pavir.9KG465600, Pavir.9KG465900,
Pavir.9KG466400, Pavir.9KG466800, Pavir.9KG467400, Pavir.9KG468300, Pavir.9KG468600, Pavir.9KG468700, Pavir.9KG469100, Pavir.9KG469200, Pavir.9KG469300, Pavir.9KG469700, Pavir.9KG469900, Pavir.9KG470000, Pavir.9KG470800, Pavir.9KG470900, Pavir.9KG471000, Pavir.9KG471400, Pavir.9KG472400, Pavir.9KG473300, Pavir.9KG473600, Pavir.9KG474000, Pavir.9KG474200, Pavir.9KG474300, Pavir.9KG474400, Pavir.9KG474700, Pavir.9KG475200,
Pavir.9KG476600, Pavir.9KG477000, Pavir.9KG478300, Pavir.9KG479200, Pavir.9KG479800, Pavir.9KG481400, Pavir.9KG481700, Pavir.9KG481800, Pavir.9KG482400, Pavir.9KG483500, Pavir.9KG484000, Pavir.9KG484100, Pavir.9KG484300, Pavir.9KG484400, Pavir.9KG484700, Pavir.9KG484800, Pavir.9KG485400, Pavir.9KG485600, Pavir.9KG486200, Pavir.9KG487400, Pavir.9KG487500, Pavir.9KG487800, Pavir.9KG488600, Pavir.9KG488800, Pavir.9KG488900,
Pavir.9KG489000, Pavir.9KG489800, Pavir.9KG489900, Pavir.9KG490700, Pavir.9KG491500, Pavir.9KG492300, Pavir.9KG493500, Pavir.9KG494100, Pavir.9KG494500, Pavir.9KG495700, Pavir.9KG495900, Pavir.9KG496000, Pavir.9KG496900, Pavir.9KG497000, Pavir.9KG497200, Pavir.9KG497600, Pavir.9KG497900, Pavir.9KG498400, Pavir.9KG498900, Pavir.9KG499100, Pavir.9KG499200, Pavir.9KG499800, Pavir.9KG501100, Pavir.9KG501200, Pavir.9KG501900,
Pavir.9KG503500, Pavir.9KG504200, Pavir.9KG505400, Pavir.9KG505500, Pavir.9KG505600, Pavir.9KG505800, Pavir.9KG505900, Pavir.9KG506200, Pavir.9KG506400, Pavir.9KG506500, Pavir.9KG506600, Pavir.9KG507000, Pavir.9KG507100, Pavir.9KG507200, Pavir.9KG507300, Pavir.9KG507900, Pavir.9KG508000, Pavir.9KG508100, Pavir.9KG508200, Pavir.9KG508500, Pavir.9KG508900, Pavir.9KG509000, Pavir.9KG509800, Pavir.9KG510700, Pavir.9KG511000,
Pavir.9KG511500, Pavir.9KG511800, Pavir.9KG512400, Pavir.9KG513400, Pavir.9KG513700, Pavir.9KG514600, Pavir.9KG515000, Pavir.9KG515200, Pavir.9KG515400, Pavir.9KG517400, Pavir.9KG519100, Pavir.9KG519200, Pavir.9KG519400, Pavir.9KG519700, Pavir.9KG520000, Pavir.9KG520700, Pavir.9KG521800, Pavir.9KG522700, Pavir.9KG523000, Pavir.9KG523200, Pavir.9KG523600, Pavir.9KG523800, Pavir.9KG524800, Pavir.9KG526200, Pavir.9KG527000,
Pavir.9KG527600, Pavir.9KG528200, Pavir.9KG529100, Pavir.9KG530100, Pavir.9KG530200, Pavir.9KG530800, Pavir.9KG530900, Pavir.9KG531300, Pavir.9KG531600, Pavir.9KG531800, Pavir.9KG532200, Pavir.9KG532600, Pavir.9KG533100, Pavir.9KG534100, Pavir.9KG534200, Pavir.9KG534500, Pavir.9KG535400, Pavir.9KG535800, Pavir.9KG536600, Pavir.9KG537000, Pavir.9KG537100, Pavir.9KG537200, Pavir.9KG537300, Pavir.9KG537400, Pavir.9KG537500,
Pavir.9KG538100, Pavir.9KG538500, Pavir.9KG538600, Pavir.9KG538700, Pavir.9KG538800, Pavir.9KG539100, Pavir.9KG539700, Pavir.9KG539900, Pavir.9KG540200, Pavir.9KG540500, Pavir.9KG540800, Pavir.9KG540900, Pavir.9KG541700, Pavir.9KG541800, Pavir.9KG541900, Pavir.9KG542100, Pavir.9KG544200, Pavir.9KG544400, Pavir.9KG544600, Pavir.9KG544800, Pavir.9KG544900, Pavir.9KG545000, Pavir.9KG545400, Pavir.9KG546900, Pavir.9KG547300,
Pavir.9KG547700, Pavir.9KG548100, Pavir.9KG548600, Pavir.9KG549000, Pavir.9KG549200, Pavir.9KG549600, Pavir.9KG549800, Pavir.9KG549900, Pavir.9KG550000, Pavir.9KG550800, Pavir.9KG551100, Pavir.9KG551300, Pavir.9KG551700, Pavir.9KG551800, Pavir.9KG552500, Pavir.9KG552700, Pavir.9KG552800, Pavir.9KG554300, Pavir.9KG554400, Pavir.9KG555500, Pavir.9KG556200, Pavir.9KG556400, Pavir.9KG556700, Pavir.9KG557500, Pavir.9KG558200,
Pavir.9KG558900, Pavir.9KG559800, Pavir.9KG560000, Pavir.9KG560800, Pavir.9KG561700, Pavir.9KG562100, Pavir.9KG562500, Pavir.9KG563700, Pavir.9KG564500, Pavir.9KG564600, Pavir.9KG564800, Pavir.9KG565000, Pavir.9KG565200, Pavir.9KG565400, Pavir.9KG565500, Pavir.9KG565600, Pavir.9KG565800, Pavir.9KG565900, Pavir.9KG566000, Pavir.9KG566100, Pavir.9KG566300, Pavir.9KG566400, Pavir.9KG566500, Pavir.9KG566900, Pavir.9KG567400,
Pavir.9KG567500, Pavir.9KG567700, Pavir.9KG567900, Pavir.9KG568700, Pavir.9KG569400, Pavir.9KG569500, Pavir.9KG569700, Pavir.9KG570100, Pavir.9KG570700, Pavir.9KG571400, Pavir.9KG572000, Pavir.9KG572300, Pavir.9KG572700, Pavir.9KG572900, Pavir.9KG573000, Pavir.9KG573100, Pavir.9KG573400, Pavir.9KG574700, Pavir.9KG576200, Pavir.9KG576300, Pavir.9KG576700, Pavir.9KG576800, Pavir.9KG577000, Pavir.9KG577100, Pavir.9KG577600,
Pavir.9KG577900, Pavir.9KG578600, Pavir.9KG579400, Pavir.9KG579700, Pavir.9KG579900, Pavir.9KG580100, Pavir.9KG580200, Pavir.9KG580300, Pavir.9KG581000, Pavir.9KG581100, Pavir.9KG582000, Pavir.9KG582200, Pavir.9KG582800, Pavir.9KG583100, Pavir.9KG583200, Pavir.9KG583400, Pavir.9KG584300, Pavir.9KG585400, Pavir.9KG585600, Pavir.9KG587000, Pavir.9KG587500, Pavir.9KG587600, Pavir.9KG587700, Pavir.9KG587900, Pavir.9KG588000,
Pavir.9KG588500, Pavir.9KG588800, Pavir.9KG588900, Pavir.9KG589000, Pavir.9KG589100, Pavir.9KG589800, Pavir.9KG589900, Pavir.9KG590400, Pavir.9KG590500, Pavir.9KG591000, Pavir.9KG591200, Pavir.9KG591500, Pavir.9KG592300, Pavir.9KG592500, Pavir.9KG592600, Pavir.9KG592800, Pavir.9KG593800, Pavir.9KG593900, Pavir.9KG594300, Pavir.9KG594500, Pavir.9KG594600, Pavir.9KG595100, Pavir.9KG595500, Pavir.9KG595900, Pavir.9KG596300,
Pavir.9KG597100, Pavir.9KG597200, Pavir.9KG597400, Pavir.9KG597800, Pavir.9KG598100, Pavir.9KG598200, Pavir.9KG598300, Pavir.9KG599100, Pavir.9KG599200, Pavir.9KG599300, Pavir.9KG600400, Pavir.9KG601400, Pavir.9KG601500, Pavir.9KG601600, Pavir.9KG601700, Pavir.9KG601900, Pavir.9KG602000, Pavir.9KG602100, Pavir.9KG603200, Pavir.9KG604000, Pavir.9KG604400, Pavir.9KG604500, Pavir.9KG604700, Pavir.9KG604800, Pavir.9KG605800,
Pavir.9KG605900, Pavir.9KG606100, Pavir.9KG606600, Pavir.9KG606900, Pavir.9KG607000, Pavir.9KG607200, Pavir.9KG608500, Pavir.9KG608800, Pavir.9KG609400, Pavir.9KG611200, Pavir.9KG611300, Pavir.9KG611500, Pavir.9KG611800, Pavir.9KG612400, Pavir.9KG612600, Pavir.9KG613100, Pavir.9KG613500, Pavir.9KG614600, Pavir.9KG615400, Pavir.9KG615600, Pavir.9KG615800, Pavir.9KG617200, Pavir.9KG618000, Pavir.9KG618600, Pavir.9KG619500,
Pavir.9KG619800, Pavir.9KG620300, Pavir.9KG620900, Pavir.9KG621300, Pavir.9KG621400, Pavir.9KG621500, Pavir.9KG621600, Pavir.9KG621700, Pavir.9KG621800, Pavir.9KG621900, Pavir.9KG622000, Pavir.9KG622700, Pavir.9KG623000, Pavir.9KG623700, Pavir.9KG624400, Pavir.9KG624500, Pavir.9KG624700, Pavir.9KG625300, Pavir.9KG628500, Pavir.9KG629500, Pavir.9KG629800, Pavir.9KG629900, Pavir.9KG630500, Pavir.9KG631100, Pavir.9KG631500,
Pavir.9KG631700, Pavir.9KG631800, Pavir.9KG631900, Pavir.9KG632300, Pavir.9KG632400, Pavir.9KG632500, Pavir.9KG633200, Pavir.9KG633300, Pavir.9KG633600, Pavir.9KG633900, Pavir.9KG634200, Pavir.9KG634300, Pavir.9KG634600, Pavir.9KG635400, Pavir.9KG635500, Pavir.9KG635600, Pavir.9KG635700, Pavir.9KG635800, Pavir.9KG635900, Pavir.9KG636200, Pavir.9KG636400, Pavir.9KG636500, Pavir.9KG637700, Pavir.9KG638100, Pavir.9KG638400,
Pavir.9KG638600, Pavir.9KG639100, Pavir.9KG639300, Pavir.9KG639700, Pavir.9KG639900, Pavir.9KG640000, Pavir.9KG640100, Pavir.9KG640700, Pavir.9KG640800, Pavir.9KG640900, Pavir.9KG641300, Pavir.9KG641400, Pavir.9KG641500, Pavir.9KG641600, Pavir.9KG642300, Pavir.9KG642400, Pavir.9KG643300, Pavir.9KG643500, Pavir.9KG643800, Pavir.9KG643900, Pavir.9KG644300, Pavir.9KG645000, Pavir.9KG645300, Pavir.9KG645400, Pavir.9KG646200,
Pavir.9KG646800, Pavir.9KG647100, Pavir.9KG648800, Pavir.9KG649100, Pavir.9KG650900, Pavir.9KG652200, Pavir.9KG652300, Pavir.9KG652600, Pavir.9KG652700, Pavir.9KG652900, Pavir.9KG653200, Pavir.9KG653500, Pavir.9KG654600, Pavir.9KG655400, Pavir.9KG655500, Pavir.9KG656200, Pavir.9NG000600, Pavir.9NG000700, Pavir.9NG001100, Pavir.9NG001600, Pavir.9NG001700, Pavir.9NG001800, Pavir.9NG001900, Pavir.9NG002100, Pavir.9NG002200,
Pavir.9NG002300, Pavir.9NG002500, Pavir.9NG002600, Pavir.9NG002800, Pavir.9NG003300, Pavir.9NG003700, Pavir.9NG003800, Pavir.9NG004900, Pavir.9NG005200, Pavir.9NG005700, Pavir.9NG005800, Pavir.9NG005900, Pavir.9NG006300, Pavir.9NG006400, Pavir.9NG006500, Pavir.9NG007300, Pavir.9NG007600, Pavir.9NG008100, Pavir.9NG008400, Pavir.9NG008700, Pavir.9NG009900, Pavir.9NG010400, Pavir.9NG010600, Pavir.9NG010700, Pavir.9NG011100,
Pavir.9NG011200, Pavir.9NG011500, Pavir.9NG011900, Pavir.9NG012100, Pavir.9NG012600, Pavir.9NG012900, Pavir.9NG013000, Pavir.9NG013400, Pavir.9NG013600, Pavir.9NG013700, Pavir.9NG013800, Pavir.9NG013900, Pavir.9NG014000, Pavir.9NG014300, Pavir.9NG014400, Pavir.9NG014500, Pavir.9NG014600, Pavir.9NG014700, Pavir.9NG015200, Pavir.9NG015400, Pavir.9NG015800, Pavir.9NG016100, Pavir.9NG016400, Pavir.9NG016500, Pavir.9NG016700,
Pavir.9NG017100, Pavir.9NG018100, Pavir.9NG018800, Pavir.9NG019500, Pavir.9NG019600, Pavir.9NG019800, Pavir.9NG020200, Pavir.9NG020900, Pavir.9NG021000, Pavir.9NG021800, Pavir.9NG021900, Pavir.9NG022300, Pavir.9NG023600, Pavir.9NG025700, Pavir.9NG026000, Pavir.9NG026100, Pavir.9NG026500, Pavir.9NG026700, Pavir.9NG026900, Pavir.9NG027100, Pavir.9NG027400, Pavir.9NG027500, Pavir.9NG027600, Pavir.9NG027700, Pavir.9NG027800,
Pavir.9NG027900, Pavir.9NG028000, Pavir.9NG028100, Pavir.9NG028200, Pavir.9NG028300, Pavir.9NG028500, Pavir.9NG028800, Pavir.9NG030100, Pavir.9NG030200, Pavir.9NG030300, Pavir.9NG030400, Pavir.9NG030700, Pavir.9NG030800, Pavir.9NG030900, Pavir.9NG031000, Pavir.9NG031100, Pavir.9NG031900, Pavir.9NG032600, Pavir.9NG032700, Pavir.9NG032900, Pavir.9NG033100, Pavir.9NG033300, Pavir.9NG033500, Pavir.9NG033600, Pavir.9NG034500,
Pavir.9NG035000, Pavir.9NG035700, Pavir.9NG036400, Pavir.9NG037600, Pavir.9NG037800, Pavir.9NG038500, Pavir.9NG039800, Pavir.9NG040200, Pavir.9NG040700, Pavir.9NG040900, Pavir.9NG041300, Pavir.9NG041500, Pavir.9NG041700, Pavir.9NG042600, Pavir.9NG042900, Pavir.9NG043000, Pavir.9NG043300, Pavir.9NG043800, Pavir.9NG044300, Pavir.9NG044400, Pavir.9NG044700, Pavir.9NG045000, Pavir.9NG045100, Pavir.9NG045200, Pavir.9NG047100,
Pavir.9NG047900, Pavir.9NG048100, Pavir.9NG048800, Pavir.9NG049900, Pavir.9NG050100, Pavir.9NG050700, Pavir.9NG051100, Pavir.9NG051300, Pavir.9NG052100, Pavir.9NG052200, Pavir.9NG052900, Pavir.9NG053200, Pavir.9NG053400, Pavir.9NG053600, Pavir.9NG053700, Pavir.9NG054000, Pavir.9NG054100, Pavir.9NG054200, Pavir.9NG054300, Pavir.9NG054700, Pavir.9NG054800, Pavir.9NG055000, Pavir.9NG055300, Pavir.9NG055400, Pavir.9NG056000,
Pavir.9NG056100, Pavir.9NG056300, Pavir.9NG056400, Pavir.9NG056500, Pavir.9NG056600, Pavir.9NG059400, Pavir.9NG059900, Pavir.9NG060000, Pavir.9NG060800, Pavir.9NG061200, Pavir.9NG061400, Pavir.9NG061800, Pavir.9NG062200, Pavir.9NG062800, Pavir.9NG062900, Pavir.9NG063700, Pavir.9NG064600, Pavir.9NG064900, Pavir.9NG065300, Pavir.9NG065500, Pavir.9NG065800, Pavir.9NG067100, Pavir.9NG067700, Pavir.9NG068300, Pavir.9NG068500,
Pavir.9NG069800, Pavir.9NG069900, Pavir.9NG070200, Pavir.9NG070900, Pavir.9NG071400, Pavir.9NG071800, Pavir.9NG071900, Pavir.9NG072000, Pavir.9NG072300, Pavir.9NG072700, Pavir.9NG073600, Pavir.9NG073700, Pavir.9NG074100, Pavir.9NG074300, Pavir.9NG074700, Pavir.9NG074800, Pavir.9NG075600, Pavir.9NG075700, Pavir.9NG075800, Pavir.9NG075900, Pavir.9NG076500, Pavir.9NG077000, Pavir.9NG077100, Pavir.9NG078400, Pavir.9NG078600,
Pavir.9NG078700, Pavir.9NG078900, Pavir.9NG079600, Pavir.9NG079700, Pavir.9NG079800, Pavir.9NG080300, Pavir.9NG080600, Pavir.9NG081000, Pavir.9NG081200, Pavir.9NG081600, Pavir.9NG081800, Pavir.9NG082000, Pavir.9NG082400, Pavir.9NG083400, Pavir.9NG083500, Pavir.9NG083900, Pavir.9NG084300, Pavir.9NG084700, Pavir.9NG085000, Pavir.9NG085500, Pavir.9NG085600, Pavir.9NG085900, Pavir.9NG086200, Pavir.9NG086400, Pavir.9NG086800,
Pavir.9NG088400, Pavir.9NG088500, Pavir.9NG088800, Pavir.9NG088900, Pavir.9NG089000, Pavir.9NG089200, Pavir.9NG090900, Pavir.9NG091100, Pavir.9NG091400, Pavir.9NG092000, Pavir.9NG092100, Pavir.9NG092700, Pavir.9NG092900, Pavir.9NG093200, Pavir.9NG093600, Pavir.9NG094000, Pavir.9NG094600, Pavir.9NG095300, Pavir.9NG095500, Pavir.9NG095700, Pavir.9NG096400, Pavir.9NG096500, Pavir.9NG097300, Pavir.9NG098100, Pavir.9NG098300,
Pavir.9NG098400, Pavir.9NG099000, Pavir.9NG099600, Pavir.9NG099900, Pavir.9NG100100, Pavir.9NG100200, Pavir.9NG100900, Pavir.9NG101200, Pavir.9NG101700, Pavir.9NG101900, Pavir.9NG102300, Pavir.9NG102600, Pavir.9NG103300, Pavir.9NG103500, Pavir.9NG103900, Pavir.9NG104100, Pavir.9NG105700, Pavir.9NG106700, Pavir.9NG107000, Pavir.9NG107900, Pavir.9NG108000, Pavir.9NG108600, Pavir.9NG109900, Pavir.9NG110300, Pavir.9NG110400,
Pavir.9NG110700, Pavir.9NG110800, Pavir.9NG110900, Pavir.9NG111000, Pavir.9NG111400, Pavir.9NG111900, Pavir.9NG112200, Pavir.9NG112400, Pavir.9NG113200, Pavir.9NG113500, Pavir.9NG113700, Pavir.9NG113800, Pavir.9NG113900, Pavir.9NG114100, Pavir.9NG114200, Pavir.9NG114600, Pavir.9NG114800, Pavir.9NG115000, Pavir.9NG116400, Pavir.9NG117100, Pavir.9NG117600, Pavir.9NG117700, Pavir.9NG118400, Pavir.9NG118600, Pavir.9NG118700,
Pavir.9NG119100, Pavir.9NG119500, Pavir.9NG119800, Pavir.9NG119900, Pavir.9NG120000, Pavir.9NG120100, Pavir.9NG120200, Pavir.9NG120600, Pavir.9NG121600, Pavir.9NG121800, Pavir.9NG122100, Pavir.9NG122200, Pavir.9NG122300, Pavir.9NG124600, Pavir.9NG125200, Pavir.9NG125900, Pavir.9NG126000, Pavir.9NG126100, Pavir.9NG126800, Pavir.9NG126900, Pavir.9NG127000, Pavir.9NG127500, Pavir.9NG128000, Pavir.9NG128200, Pavir.9NG128300,
Pavir.9NG128400, Pavir.9NG128900, Pavir.9NG129000, Pavir.9NG129300, Pavir.9NG129700, Pavir.9NG130400, Pavir.9NG130500, Pavir.9NG130800, Pavir.9NG131300, Pavir.9NG131700, Pavir.9NG132000, Pavir.9NG132200, Pavir.9NG132300, Pavir.9NG132500, Pavir.9NG133200, Pavir.9NG133300, Pavir.9NG133500, Pavir.9NG134100, Pavir.9NG134500, Pavir.9NG134800, Pavir.9NG135300, Pavir.9NG135500, Pavir.9NG135600, Pavir.9NG136000, Pavir.9NG136100,
Pavir.9NG136300, Pavir.9NG137100, Pavir.9NG137500, Pavir.9NG137900, Pavir.9NG138100, Pavir.9NG138200, Pavir.9NG138600, Pavir.9NG139000, Pavir.9NG139100, Pavir.9NG139400, Pavir.9NG139600, Pavir.9NG140700, Pavir.9NG140800, Pavir.9NG140900, Pavir.9NG141000, Pavir.9NG141600, Pavir.9NG141700, Pavir.9NG142000, Pavir.9NG142100, Pavir.9NG142900, Pavir.9NG144000, Pavir.9NG144100, Pavir.9NG144800, Pavir.9NG145100, Pavir.9NG145400,
Pavir.9NG145700, Pavir.9NG146000, Pavir.9NG146100, Pavir.9NG146800, Pavir.9NG147000, Pavir.9NG147400, Pavir.9NG148200, Pavir.9NG148300, Pavir.9NG148500, Pavir.9NG148700, Pavir.9NG149900, Pavir.9NG150100, Pavir.9NG150600, Pavir.9NG150900, Pavir.9NG151200, Pavir.9NG151300, Pavir.9NG151500, Pavir.9NG151600, Pavir.9NG152500, Pavir.9NG152900, Pavir.9NG153700, Pavir.9NG154200, Pavir.9NG154600, Pavir.9NG154900, Pavir.9NG155200,
Pavir.9NG155700, Pavir.9NG156000, Pavir.9NG156300, Pavir.9NG156400, Pavir.9NG156600, Pavir.9NG156700, Pavir.9NG156900, Pavir.9NG157400, Pavir.9NG158200, Pavir.9NG158400, Pavir.9NG158700, Pavir.9NG159000, Pavir.9NG159400, Pavir.9NG160700, Pavir.9NG161700, Pavir.9NG161900, Pavir.9NG162600, Pavir.9NG162700, Pavir.9NG162800, Pavir.9NG164000, Pavir.9NG164100, Pavir.9NG164500, Pavir.9NG164800, Pavir.9NG165400, Pavir.9NG165700,
Pavir.9NG166100, Pavir.9NG166600, Pavir.9NG166900, Pavir.9NG167600, Pavir.9NG167700, Pavir.9NG167800, Pavir.9NG168100, Pavir.9NG168500, Pavir.9NG168600, Pavir.9NG168700, Pavir.9NG168900, Pavir.9NG169100, Pavir.9NG169600, Pavir.9NG170000, Pavir.9NG170200, Pavir.9NG170500, Pavir.9NG170800, Pavir.9NG170900, Pavir.9NG171100, Pavir.9NG171700, Pavir.9NG172200, Pavir.9NG172600, Pavir.9NG173200, Pavir.9NG173400, Pavir.9NG173600,
Pavir.9NG173900, Pavir.9NG174000, Pavir.9NG174100, Pavir.9NG175000, Pavir.9NG175200, Pavir.9NG175400, Pavir.9NG175900, Pavir.9NG176100, Pavir.9NG176400, Pavir.9NG176700, Pavir.9NG176800, Pavir.9NG177000, Pavir.9NG177600, Pavir.9NG179300, Pavir.9NG180200, Pavir.9NG181200, Pavir.9NG181500, Pavir.9NG181600, Pavir.9NG182600, Pavir.9NG182900, Pavir.9NG183200, Pavir.9NG183600, Pavir.9NG183800, Pavir.9NG183900, Pavir.9NG184900,
Pavir.9NG185000, Pavir.9NG185300, Pavir.9NG185400, Pavir.9NG185500, Pavir.9NG185900, Pavir.9NG186000, Pavir.9NG186500, Pavir.9NG187900, Pavir.9NG188100, Pavir.9NG188400, Pavir.9NG189100, Pavir.9NG189800, Pavir.9NG189900, Pavir.9NG190000, Pavir.9NG190200, Pavir.9NG190800, Pavir.9NG191000, Pavir.9NG191700, Pavir.9NG192500, Pavir.9NG192900, Pavir.9NG193700, Pavir.9NG194000, Pavir.9NG194200, Pavir.9NG194300, Pavir.9NG194400,
Pavir.9NG195200, Pavir.9NG195300, Pavir.9NG195700, Pavir.9NG196000, Pavir.9NG196300, Pavir.9NG196500, Pavir.9NG197600, Pavir.9NG199600, Pavir.9NG199700, Pavir.9NG199900, Pavir.9NG200000, Pavir.9NG200100, Pavir.9NG200200, Pavir.9NG200300, Pavir.9NG200700, Pavir.9NG200900, Pavir.9NG201200, Pavir.9NG201700, Pavir.9NG201900, Pavir.9NG203300, Pavir.9NG203500, Pavir.9NG203700, Pavir.9NG204100, Pavir.9NG204300, Pavir.9NG204400,
Pavir.9NG205900, Pavir.9NG206300, Pavir.9NG206500, Pavir.9NG206600, Pavir.9NG206900, Pavir.9NG207300, Pavir.9NG207800, Pavir.9NG208500, Pavir.9NG209100, Pavir.9NG209700, Pavir.9NG209800, Pavir.9NG210200, Pavir.9NG210600, Pavir.9NG210800, Pavir.9NG211300, Pavir.9NG212000, Pavir.9NG212800, Pavir.9NG213200, Pavir.9NG214100, Pavir.9NG214200, Pavir.9NG214900, Pavir.9NG215100, Pavir.9NG215200, Pavir.9NG216000, Pavir.9NG217500,
Pavir.9NG218100, Pavir.9NG218700, Pavir.9NG219000, Pavir.9NG220400, Pavir.9NG220500, Pavir.9NG220800, Pavir.9NG221500, Pavir.9NG221700, Pavir.9NG221900, Pavir.9NG222200, Pavir.9NG222400, Pavir.9NG222900, Pavir.9NG224700, Pavir.9NG224800, Pavir.9NG224900, Pavir.9NG225200, Pavir.9NG225500, Pavir.9NG225600, Pavir.9NG225800, Pavir.9NG225900, Pavir.9NG226000, Pavir.9NG226800, Pavir.9NG227100, Pavir.9NG227600, Pavir.9NG228300,
Pavir.9NG228700, Pavir.9NG228800, Pavir.9NG228900, Pavir.9NG229200, Pavir.9NG229500, Pavir.9NG229800, Pavir.9NG229900, Pavir.9NG230100, Pavir.9NG230700, Pavir.9NG231200, Pavir.9NG231600, Pavir.9NG231800, Pavir.9NG233100, Pavir.9NG233300, Pavir.9NG233800, Pavir.9NG234700, Pavir.9NG235100, Pavir.9NG235400, Pavir.9NG235500, Pavir.9NG235700, Pavir.9NG236100, Pavir.9NG237000, Pavir.9NG237200, Pavir.9NG238100, Pavir.9NG238200,
Pavir.9NG239200, Pavir.9NG240300, Pavir.9NG240700, Pavir.9NG241000, Pavir.9NG241300, Pavir.9NG241500, Pavir.9NG242500, Pavir.9NG242600, Pavir.9NG242900, Pavir.9NG243000, Pavir.9NG243100, Pavir.9NG243200, Pavir.9NG243400, Pavir.9NG243600, Pavir.9NG243700, Pavir.9NG244600, Pavir.9NG244700, Pavir.9NG244900, Pavir.9NG245200, Pavir.9NG245400, Pavir.9NG246200, Pavir.9NG246800, Pavir.9NG246900, Pavir.9NG247400, Pavir.9NG249500,
Pavir.9NG251100, Pavir.9NG251200, Pavir.9NG251300, Pavir.9NG251700, Pavir.9NG254200, Pavir.9NG254300, Pavir.9NG254400, Pavir.9NG254500, Pavir.9NG254700, Pavir.9NG254800, Pavir.9NG254900, Pavir.9NG255500, Pavir.9NG256100, Pavir.9NG256700, Pavir.9NG258400, Pavir.9NG258700, Pavir.9NG258800, Pavir.9NG259300, Pavir.9NG260700, Pavir.9NG261400, Pavir.9NG261500, Pavir.9NG261800, Pavir.9NG262900, Pavir.9NG263200, Pavir.9NG263300,
Pavir.9NG264000, Pavir.9NG264100, Pavir.9NG264400, Pavir.9NG264500, Pavir.9NG264600, Pavir.9NG264700, Pavir.9NG265000, Pavir.9NG265100, Pavir.9NG265200, Pavir.9NG265300, Pavir.9NG265600, Pavir.9NG266100, Pavir.9NG267300, Pavir.9NG267800, Pavir.9NG268200, Pavir.9NG268300, Pavir.9NG268400, Pavir.9NG268600, Pavir.9NG268700, Pavir.9NG269300, Pavir.9NG269900, Pavir.9NG270200, Pavir.9NG270300, Pavir.9NG270400, Pavir.9NG270600,
Pavir.9NG270700, Pavir.9NG271100, Pavir.9NG271300, Pavir.9NG271900, Pavir.9NG272000, Pavir.9NG272100, Pavir.9NG272200, Pavir.9NG272900, Pavir.9NG274800, Pavir.9NG275100, Pavir.9NG275200, Pavir.9NG275400, Pavir.9NG275900, Pavir.9NG276500, Pavir.9NG276700, Pavir.9NG277200, Pavir.9NG277500, Pavir.9NG278100, Pavir.9NG278400, Pavir.9NG278500, Pavir.9NG278600, Pavir.9NG279100, Pavir.9NG279500, Pavir.9NG280000, Pavir.9NG280100,
Pavir.9NG281100, Pavir.9NG281300, Pavir.9NG282600, Pavir.9NG283000, Pavir.9NG283200, Pavir.9NG283300, Pavir.9NG283500, Pavir.9NG284200, Pavir.9NG285900, Pavir.9NG286300, Pavir.9NG286400, Pavir.9NG286500, Pavir.9NG287300, Pavir.9NG287400, Pavir.9NG288200, Pavir.9NG288400, Pavir.9NG288500, Pavir.9NG289600, Pavir.9NG289700, Pavir.9NG289800, Pavir.9NG289900, Pavir.9NG290000, Pavir.9NG290700, Pavir.9NG290900, Pavir.9NG291200,
Pavir.9NG291900, Pavir.9NG292000, Pavir.9NG292200, Pavir.9NG292300, Pavir.9NG293400, Pavir.9NG293900, Pavir.9NG294400, Pavir.9NG294700, Pavir.9NG295200, Pavir.9NG295300, Pavir.9NG296300, Pavir.9NG296800, Pavir.9NG296900, Pavir.9NG297000, Pavir.9NG298300, Pavir.9NG298900, Pavir.9NG299300, Pavir.9NG300900, Pavir.9NG301300, Pavir.9NG301600, Pavir.9NG301800, Pavir.9NG302000, Pavir.9NG302300, Pavir.9NG302500, Pavir.9NG302600
